Pathway: Bacterial secretion system - Marivivens sp. JLT3646
KEGG pathway don03070
Organism: Marivivens sp. JLT3646 (Prokaryotes > Bacteria > Alphaproteobacteria > Marivivens)
Projected from a reference pathway through KEGG orthologs, so not all of it need apply to this organism.
Class: Environmental Information Processing > Membrane transport

Genes:
  BSK21_03205: transporter [K12340]
  BSK21_07930: protein-export membrane protein SecD [K03072]
  BSK21_07925: protein-export membrane protein SecF [K03074]
  BSK21_01125: preprotein translocase subunit SecE [K03073]
  BSK21_02735: preprotein translocase subunit SecG [K03075]
  BSK21_01310: preprotein translocase subunit SecY [K03076]
  BSK21_07935: preprotein translocase subunit YajC [K03210]
  BSK21_01415: membrane protein insertase YidC [K03217]
  BSK21_13960: preprotein translocase subunit SecA [K03070; EC 7.4.2.8]
  BSK21_09870: signal recognition particle-docking protein FtsY [K03110]
  BSK21_14210: protein-export chaperone SecB [K03071]
  BSK21_02560: signal recognition particle protein [K03106; EC 3.6.5.4]
  BSK21_04810: Sec-independent protein translocase TatA [K03116]
  BSK21_04815: twin arginine-targeting protein translocase TatB [K03117]
  BSK21_04820: twin arginine-targeting protein translocase TatC [K03118]
